Tetrahydrofolylpolyglutamate biosynthesis in Miscanthus lutarioriparius

Class: Cofactor biosynthesis. Proteins placed by automatic annotation (unreviewed entries).

Member: tetrahydrofolate synthase (EC 6.3.2.17). Genes: NCGR_LOCUS92 (A0A811M5L0), NCGR_LOCUS5425 (A0A811MPW4), NCGR_LOCUS8826 (A0A811MYK6)
  (6S)-5,6,7,8-tetrahydrofolyl-(gamma-L-Glu)(n) + L-glutamate + ATP = (6S)-5,6,7,8-tetrahydrofolyl-(gamma-L-Glu)(n+1) + ADP + phosphate + H(+) [RHEA:10580]
